7,8-dihydroneopterin triphosphate biosynthesis in Microsporum canis CBS 113480

Class: Cofactor biosynthesis. Proteins placed by automatic annotation (unreviewed entries).

Other members. Genes: MCYG_01874 (C5FI75)
